MapMan bin: Cell wall organisation > cutin and suberin > cutin polyester biosynthesis > cutin synthase (DCR)
Species: Zea mays
Database: MapMan bin assignment (MapMan store resource 537)
Identifier: 21.9.5.3
Parent bin: Cell wall organisation > cutin and suberin > cutin polyester biosynthesis

Genes assigned to this bin (1):
- LOC100191512 (acyltransferase)
